A KEGG organism pathway
Organism: Priestia aryabhattai (Prokaryotes > Bacteria > Bacilli > Priestia)
Projected from a reference pathway through KEGG orthologs, so not all of it need apply to this organism.
Only part of this genome's gene assignments is listed here.

## Genes
rplA (I5S86_26545): large subunit ribosomal protein L1 [K02863]
rplJ (I5S86_26540): large subunit ribosomal protein L10 [K02864]
rplK (I5S86_26550): large subunit ribosomal protein L11 [K02867]
rplM (I5S86_05655): large subunit ribosomal protein L13 [K02871]
rplN (I5S86_26440): large subunit ribosomal protein L14 [K02874]
rplO (I5S86_26395): large subunit ribosomal protein L15 [K02876]
rplP (I5S86_26455): large subunit ribosomal protein L16 [K02878]
rplQ (I5S86_26360): large subunit ribosomal protein L17 [K02879]
rplR (I5S86_26410): large subunit ribosomal protein L18 [K02881]
rplS (I5S86_23435): large subunit ribosomal protein L19 [K02884]
rplT (I5S86_10710): large subunit ribosomal protein L20 [K02887]
rplU (I5S86_25165): large subunit ribosomal protein L21 [K02888]
rplV (I5S86_26465): large subunit ribosomal protein L22 [K02890]
rplW (I5S86_26480): large subunit ribosomal protein L23 [K02892]
rplX (I5S86_26435): large subunit ribosomal protein L24 [K02895]
I5S86_24980: 50S ribosomal protein L25/general stress protein Ctc [K02897]
rpmA (I5S86_25160): large subunit ribosomal protein L27 [K02899]
rpmB (I5S86_01655): large subunit ribosomal protein L28 [K02902]
rpmC (I5S86_26450): large subunit ribosomal protein L29 [K02904]
rplC (I5S86_26490): large subunit ribosomal protein L3 [K02906]
rpmD (I5S86_26400): large subunit ribosomal protein L30 [K02907]
rpmE (I5S86_02780): large subunit ribosomal protein L31 [K02909]
rpmF (I5S86_08460): large subunit ribosomal protein L32 [K02911]
rpmG (I5S86_01660): large subunit ribosomal protein L33 [K02913]
rpmH (I5S86_00760): large subunit ribosomal protein L34 [K02914]
rpmI (I5S86_10705): large subunit ribosomal protein L35 [K02916]
rpmJ (I5S86_26385): large subunit ribosomal protein L36 [K02919]
rplD (I5S86_26485): large subunit ribosomal protein L4 [K02926]
rplE (I5S86_26430): large subunit ribosomal protein L5 [K02931]
rplF (I5S86_26415): large subunit ribosomal protein L6 [K02933]
rplL (I5S86_26535): large subunit ribosomal protein L7/L12 [K02935]
rplI (I5S86_26035): large subunit ribosomal protein L9 [K02939]
rpsA (I5S86_07720): small subunit ribosomal protein S1 [K02945]
rpsJ (I5S86_26495): small subunit ribosomal protein S10 [K02946]
rpsK (I5S86_26375): small subunit ribosomal protein S11 [K02948]
rpsL (I5S86_26515): small subunit ribosomal protein S12 [K02950]
rpsM (I5S86_26380): small subunit ribosomal protein S13 [K02952]
rpsN (I5S86_26425): small subunit ribosomal protein S14 [K02954]
rpsO (I5S86_04550): small subunit ribosomal protein S15 [K02956]
rpsP (I5S86_23450): small subunit ribosomal protein S16 [K02959]
rpsQ (I5S86_26445): small subunit ribosomal protein S17 [K02961]
rpsR (I5S86_26045): small subunit ribosomal protein S18 [K02963]
rpsS (I5S86_26470): small subunit ribosomal protein S19 [K02965]
rpsB (I5S86_23100): small subunit ribosomal protein S2 [K02967]
rpsT (I5S86_25500): small subunit ribosomal protein S20 [K02968]
rpsU (I5S86_26855): small subunit ribosomal protein S21 [K02970]
rpsC (I5S86_26460): small subunit ribosomal protein S3 [K02982]
rpsD (I5S86_26370): small subunit ribosomal protein S4 [K02986]
rpsE (I5S86_26405): small subunit ribosomal protein S5 [K02988]
rpsF (I5S86_26050): small subunit ribosomal protein S6 [K02990]
rpsG (I5S86_26510): small subunit ribosomal protein S7 [K02992]
rpsH (I5S86_26420): small subunit ribosomal protein S8 [K02994]
rpsI (I5S86_05660): small subunit ribosomal protein S9 [K02996]

The pathway described above: Ribosome - Priestia aryabhattai
KEGG pathway parh03010
Class: Genetic Information Processing > Translation
